L-lysine degradation via saccharopine pathway in Gimesia benthica

Class: Amino-acid degradation. Proteins placed by automatic annotation (unreviewed entries).

Sub-pathway: glutaryl-CoA from L-lysine
Step 6 of 6: dihydrolipoyllysine-residue succinyltransferase (EC 2.3.1.61). Genes: odhB (F1728_22605, A0A6I6AJE5)
  N(6)-[(R)-dihydrolipoyl]-L-lysyl-[protein] + succinyl-CoA = N(6)-[(R)-S(8)-succinyldihydrolipoyl]-L-lysyl-[protein] + CoA [RHEA:15213]
